7-cyano-7-deazaguanine biosynthesis in Moraxella macacae 0408225

Class: Purine metabolism. Proteins placed by automatic annotation (unreviewed entries).

Member: 6-carboxytetrahydropterin synthase (EC 4.1.2.50). Genes: MOMA_05916 (L2F6M2)
  7,8-dihydroneopterin 3'-triphosphate + H2O = 6-carboxy-5,6,7,8-tetrahydropterin + triphosphate + acetaldehyde + 2 H(+) [RHEA:27966]
Member: 7-carboxy-7-deazaguanine synthase (EC 4.3.99.3). Genes: queE (MOMA_08941, L2F6K9)
  6-carboxy-5,6,7,8-tetrahydropterin + H(+) = 7-carboxy-7-carbaguanine + NH4(+) [RHEA:27974]
Member: 7-cyano-7-deazaguanine synthase (EC 6.3.4.20). Genes: queC (MOMA_07116, L2F777)
  7-carboxy-7-carbaguanine + NH4(+) + 2 ATP = 7-cyano-7-carbaguanine + 2 AMP + 2 diphosphate + 2 H(+) [RHEA:27982]
